Mismatch repair - Propithecus coquereli (Coquerel's sifaka)
KEGG pathway pcoq03430
Organism: Propithecus coquereli (Coquerel's sifaka) (Eukaryotes > Animals > Mammals > Primates)
Derived from the reference map by orthology, which does not show that the pathway is active here.
Class: Genetic Information Processing > Replication and repair

DNA mismatch repair (MMR) is a highly conserved biological pathway that plays a key role in maintaining genomic stability. MMR corrects DNA mismatches generated during DNA replication, thereby preventing mutations from becoming permanent in dividing cells. MMR also suppresses homologous recombination and was recently shown to play a role in DNA damage signaling. Defects in MMR are associated with genome-wide instability, predisposition to certain types of cancer including HNPCC, resistance to certain chemotherapeutic agents, and abnormalities in meiosis and sterility in mammalian systems. The Escherichia coli MMR pathway has been extensively studied and is well characterized. In E. coli, the mismatch-activated MutS-MutL-ATP complex licenses MutH to incise the nearest unmethylated GATC sequence. UvrD and an exonuclease generate a gap. This gap is filled by pol III and DNA ligase. The GATC sites are then methylated by Dam. Several human MMR proteins have been identified based on their homology to E. coli MMR proteins. These include human homologs of MutS and MutL. Although E. coli MutS and MutL proteins are homodimers, human MutS and MutL homologs are heterodimers. The role of hemimethylated dGATC sites as a signal for strand discrimination is not conserved from E. coli to human. Human MMR is presumed to be nick-directed in vivo, and is thought to discriminate daughter and template strands using a strand-specific nick.

Genes:
* POLD1 (105809333): DNA polymerase delta catalytic subunit [K02327; EC 2.7.7.7]
* POLD2 (105812475): DNA polymerase delta subunit 2 [K02328]
* SSBP1 (105814708): single-stranded DNA-binding protein, mitochondrial [K03111]
* POLD3 (105811401): DNA polymerase delta subunit 3 isoform X1 [K03504]
* POLD4 (105827273): DNA polymerase delta subunit 4 [K03505]
* PCNA (105806199): proliferating cell nuclear antigen [K04802]
* RPA1 (105817355): replication protein A 70 kDa DNA-binding subunit [K07466]
* MLH1 (105827226): DNA mismatch repair protein MLH1 [K08734]
* MSH2 (105805889): DNA mismatch repair protein MSH2 [K08735]
* MSH3 (105826621): DNA mismatch repair protein MSH3 [K08736]
* MSH6 (105805897): DNA mismatch repair protein MSH6 [K08737]
* MLH3 (105819768): DNA mismatch repair protein MLH3 [K08739]
* RPA2 (105811737): replication protein A 32 kDa subunit [K10739]
* RPA3 (105812924): replication protein A 14 kDa subunit [K10740]
* RPA4 (105814895): replication protein A 30 kDa subunit [K10741]
* EXO1 (105810383): exonuclease 1 [K10746; EC 3.1.-.-]
* LIG1 (105817691): DNA ligase 1 [K10747; EC 6.5.1.1, 6.5.1.6, 6.5.1.7]
* RFC1 (105810476): replication factor C subunit 1 [K10754]
* RFC2 (105807044): replication factor C subunit 2 [K10755]
* RFC4 (105807660): replication factor C subunit 4 [K10755]
* RFC3 (105808492): replication factor C subunit 3 [K10756]
* RFC5 (105815067): replication factor C subunit 5 [K10756]
* PMS2 (105805930): DNA mismatch repair protein PMS2 [K10858]
